XMP biosynthesis via de novo pathway in Soboliphyme baturini

Class: Purine metabolism. Proteins placed by automatic annotation (unreviewed entries).

Sub-pathway: XMP from IMP
Step 1 of 1: IMP dehydrogenase (EC 1.1.1.205). Genes: SBAD_LOCUS10600 (A0A183J402)
  IMP + NAD(+) + H2O = XMP + NADH + H(+) [RHEA:11708]
